Organism: Aspergillus piperis CBS 112811. Proteins placed by automatic annotation (unreviewed entries).

Member: purine-nucleoside phosphorylase (EC 2.4.2.1). Genes: BO85DRAFT_468525 (A0A8G1R516)
  a purine D-ribonucleoside + phosphate = a purine nucleobase + alpha-D-ribose 1-phosphate [RHEA:19805]

Pathway: purine nucleoside salvage (purine metabolism) in Aspergillus piperis CBS 112811.
